# Multi-process regulation > circadian clock system > time-of-day-dependent expressed repressor (PRR)

Organism: Physcomitrium patens
Source: MapMan bin assignment (PLAZA 5.0)

Genes assigned to this bin (4):
- LOC112277173 (two-component response regulator-like PRR37)
- LOC112277617 (two-component response regulator-like PRR37)
- LOC112293145 (two-component response regulator-like APRR7)
- LOC112293851 (two-component response regulator-like PRR37)

Identifier: 27.1.4
Parent bin: Multi-process regulation > circadian clock system
